Organism: Zea mays M162W
Source: MaizeGDB_E2P2_M162W E2P2 pathway table (computationally predicted pathway/genome database)

Steps:
1. dioxygen + myo-inositol => aldehydo-D-glucuronate + H+ + H2O (EC 1.13.99.1)
   enzyme: inositol oxygenase, encoded by Zm00033ab406370
2. D-glucopyranuronate + ATP => α-D-glucuronate 1-phosphate + ADP + H+ (EC 2.7.1.43)
   enzyme: glucuronokinase, encoded by Zm00033ab026790
3. H+ + α-D-glucuronate 1-phosphate + UTP <=> UDP-α-D-glucuronate + diphosphate (EC 2.7.7.44)
   enzyme: glucuronate-1-phosphate uridylyltransferase, encoded by Zm00033ab240040, Zm00033ab290010

Genes (4): Zm00033ab406370, Zm00033ab026790, Zm00033ab240040, Zm00033ab290010

The pathway described above is: UDP-α-D-glucuronate biosynthesis (from myo-inositol)

Identifier: PWY-4841
Synonyms: UDP-D-GlcA biosynthesis; UDP-D-glucuronic acid biosynthesis; inositol oxidation pathway
Pathway class: Cyclitol Degradation; UDP-sugar Biosynthesis
Linked pathways: UDP-α-D-glucuronate -> UDP-α-D-galacturonate biosynthesis I (from UDP-D-glucuronate) -> UDP-α-D-xylose biosynthesis
Evidence in the reference record: experimental
References: PMID 14976233, 15660207, 11554483, 5570433

Summary (from the reference record of this pathway):
General Background In plants, a large amount of the cell-wall biomass is derived from the precursor UDP-glucuronate (UDP-GlcA) through the complex interconversion of nucleotide sugars (for review see [PMID 15134748]). UDP-GlcA is converted to a number of other sugars including UDP-galacturonate, UDP-xylose and UDP-arabinose. UDP-GlcA is synthesized in plants via two independent routes. The more predominant route involves the direct oxidation of UDP-glucose by UDP-glucose dehydrogenase (see UDP-α-D-glucose + H2O + 2 NAD+ => UDP-α-D-glucuronate + 2 NADH + 3 H+). A second pathway (this pathway) however has been described in plants and relies on the oxygenation of myo-inositol. Free myo-inositol is synthesized from glucose-6-phosphate, phytate or acquired from exogenous sources. Key Notes on the Enzymes: Within the inositol oxygenase pathway, myo-inositol is converted into free GlcA by myo-inositol oxygenase (MIOX, EC 1.13.99.1). This enzyme is a key committing step in the pathway as it catalyzes the thermodynamically irreversible oxygenative cleavage of myo-inositol to GlcA. The second step of the pathway involves the conversion of GlcA into GlcA 1-phosphate. This reaction is catalyzed by a glucuronokinase in the presence of ATP and Mg2+. This catalytic activity has been reported in several plants (for example, Zea mays, Nicotiana tabacum, and Glycine max ). It was first characterized in more detail only in Phaseolus aureus and Lilium longifolium [PMID 192151, 13661996], but work on the latter enzyme eventually allowed for the identification of a full-length functional glucuronokinase in Arabidopsis thaliana [PMID 19951951]. The last step of the pathway is catalyzed by enzymes with UDP-glucuronate pyrophosphate activity. One enzyme partially purified from barley seedlings was shown to catalyze the conversion of GlcA 1-phosphate into UDP-GlcA [PMID 5570433]. The study of this enzyme suggested that the production of UDP-GlcA from myo-inositol might be the predominant route in young barley seedlings. A second enzyme isolated from pea sprouts was also shown to catalyze this reaction. Interestingly, this enzyme was able to convert a wide range of monosaccharides 1-phosphate to their activated UDP-sugar form. This enzyme was postulated to be involved in the formation of UDP-sugars at the end of salvage pathways in higher plants [PMID 15326166].
